Organism: Xenorhabdus poinarii G6. Proteins placed by automatic annotation (unreviewed entries).

Sub-pathway: L-tryptophan from chorismate
Step 1 of 5: anthranilate synthase (EC 4.1.3.27). Genes: trpE (XPG1_1668, A0A068R2C7)
  chorismate + L-glutamine = anthranilate + pyruvate + L-glutamate + H(+) [RHEA:21732]
Step 2 of 5: anthranilate phosphoribosyltransferase (EC 2.4.2.18). Genes: trpD (XPG1_1666, A0A068R350)
  N-(5-phospho-beta-D-ribosyl)anthranilate + diphosphate = 5-phospho-alpha-D-ribose 1-diphosphate + anthranilate [RHEA:11768]
Step 4 of 5: indole-3-glycerol-phosphate synthase (EC 4.1.1.48); phosphoribosylanthranilate isomerase (EC 5.3.1.24). Genes: trpC (XPG1_1665, A0A068R5E6)
  1-(2-carboxyphenylamino)-1-deoxy-D-ribulose 5-phosphate + H(+) = (1S,2R)-1-C-(indol-3-yl)glycerol 3-phosphate + CO2 + H2O [RHEA:23476]
  N-(5-phospho-beta-D-ribosyl)anthranilate = 1-(2-carboxyphenylamino)-1-deoxy-D-ribulose 5-phosphate [RHEA:21540]
Step 5 of 5: tryptophan synthase (EC 4.2.1.20). Genes: trpA (XPG1_1663, A0A068R2C3), trpB (XPG1_1664, A0A068R2S6)
  (1S,2R)-1-C-(indol-3-yl)glycerol 3-phosphate + L-serine = D-glyceraldehyde 3-phosphate + L-tryptophan + H2O [RHEA:10532]

Pathway: L-tryptophan biosynthesis (amino-acid biosynthesis) in Xenorhabdus poinarii G6.
